Organism: Eubucco bourcierii. Proteins placed by automatic annotation (unreviewed entries).

Other members. Genes: Cyp7a1 (EUBBOU_R13982, A0A7K8X1V5)

Pathway: bile acid biosynthesis (lipid metabolism) in Eubucco bourcierii.
